Molybdopterin biosynthesis in Bordetella genomosp. 2

Class: Cofactor biosynthesis. Proteins placed by automatic annotation (unreviewed entries).

Member: molybdopterin synthase (EC 2.8.1.12). Genes: CAL24_17445 (A0A261VHK1)
  2 [molybdopterin-synthase sulfur-carrier protein]-C-terminal-Gly-aminoethanethioate + cyclic pyranopterin phosphate + H2O = molybdopterin + 2 [molybdopterin-synthase sulfur-carrier protein]-C-terminal Gly-Gly + 2 H(+) [RHEA:26333]
Member: molybdopterin adenylyltransferase (EC 2.7.7.75). Genes: CAL24_17050 (A0A261VIA9)
  molybdopterin + ATP + H(+) = adenylyl-molybdopterin + diphosphate [RHEA:31331]
Member: molybdopterin molybdotransferase (EC 2.10.1.1). Genes: CAL24_21995 (A0A261V6F6), CAL24_17450 (A0A261VJ99)
  adenylyl-molybdopterin + molybdate = Mo-molybdopterin + AMP + H(+) [RHEA:35047]
Member: GTP 3',8-cyclase (EC 4.1.99.22). Genes: moaA (CAL24_23775, A0A261V6P8), moaA (CAL24_17525, A0A261VIQ2)
  GTP + AH2 + S-adenosyl-L-methionine = (8S)-3',8-cyclo-7,8-dihydroguanosine 5'-triphosphate + 5'-deoxyadenosine + L-methionine + A + H(+) [RHEA:49576]
Member: cyclic pyranopterin monophosphate synthase (EC 4.6.1.17). Genes: moaC (CAL24_17435, A0A261VHK0)
  (8S)-3',8-cyclo-7,8-dihydroguanosine 5'-triphosphate = cyclic pyranopterin phosphate + diphosphate [RHEA:49580]
Other members. Genes: CAL24_17440 (A0A261VHU1)
